MapMan bin: DNA damage response > DNA repair mechanisms > homologous recombination repair (HR) > Smc5-Smc6 complex > SMC5 component
Species: Galdieria sulphuraria
Database: MapMan bin assignment (Mercator4 X4, Ensembl Plants 39)
Identifier: 14.5.6.5.1
Parent bin: DNA damage response > DNA repair mechanisms > homologous recombination repair (HR) > Smc5-Smc6 complex

Genes assigned to this bin (1):
- Gasu_41540 (DNA repair protein SPR18-like protein)
